Organism: Anoxybacteroides voinovskiense. Proteins placed by automatic annotation (unreviewed entries).

Sub-pathway: ppGpp from GTP
Step 1 of 2: GTP diphosphokinase (EC 2.7.6.5). Genes: GGR02_001032 (A0A840DIY2)
  GTP + ATP = guanosine 3'-diphosphate 5'-triphosphate + AMP [RHEA:22088]

Not placed at a step:
Other members. Genes: GGR02_002973 (A0A840E1U5)

Pathway: ppGpp biosynthesis (purine metabolism) in Anoxybacteroides voinovskiense.
